# Photosynthesis > photophosphorylation > photosystem II > assembly > assembly factor (LPA1)

Organism: Chenopodium quinoa
Source: MapMan bin assignment (MapMan store resource 546)

Genes assigned to this bin (2):
- aur62008614-ra
- aur62033166-ra

Identifier: 1.1.1.3.1
Parent bin: Photosynthesis > photophosphorylation > photosystem II > assembly
